[NiFe] hydrogenase maturation in Bacillus taeanensis

Class: Protein modification. Proteins placed by automatic annotation (unreviewed entries).

Member. Genes: hypF (DS031_02920, A0A366Y3K6)
  C-terminal L-cysteinyl-[HypE protein] + carbamoyl phosphate + ATP + H2O = C-terminal S-carboxamide-L-cysteinyl-[HypE protein] + AMP + phosphate + diphosphate + H(+) [RHEA:55636]
